EMBL GEMs Defluviitalea phaphyphila Alg1: Exchange and demand reactions
Organism: Defluviitalea phaphyphila Alg1
128 reactions.

Boundary reactions, extracellular space, both ways: (S)-Propane-1,2-diol; D-Glucose; H2O; H+; L-Leucine; 3'-AMP; 3'-cmp; 3'-GMP; L-alanine-D-glutamate-meso-2,6-diaminoheptanedioate; 3'-UMP; L-Alanine; 4-Hydroxy-L-threonine; Chloride; 5-Dehydro-D-gluconate; 5-Methylthio-D-ribose; L-Arabinose; L Arabinitol; Acetaldehyde; Acetate; Choline; Phosphate; Riboflavin; Ammonium; Adenine; 2-Oxoglutarate; L-Malate; D-Alanyl-D-alanine; D-Alanine; L-Glutamine; L-Threonine; L-Arginine; Cys-Gly; N-Acetyl-D-glucosamine(anhydrous)N-Acetylmuramic acid; D Arabinose; Fe3+; L-Lysine; Ornithine; Arsenite; Arsenate; Potassium; Cellobiose; Methanol; Alpha Methyl D glucoside; Beta Methylglucoside; Butyrate (n-C4:0); Calcium; 1,5-Diaminopentane; Chorismate; L-Citrulline; Magnesium; Mn2+; Co2+; Zinc; Succinate; Formate; CO2; Cytosine; Cu2+; O2; L-Glutamate; Deoxyribose; D-Serine; D-Galacturonate; Ethanol; H2; Formaldehyde; Fe2+; Folate; Fumarate; Glycerophosphoglycerol; L-Galactonate; Galactitol; D-Glucosamine; D-Gluconate; D-Glucuronate; Beta-1,3/1,4-glucan (Barley, n=6, Glc beta1->3,4 Glc); Beta-1,3/1,4-glucan (Barley, n=4, Glc beta1->3,4 Glc); Glycine betaine; Glycolate; Glycerol; Guanine; Hydrogen sulfide; L-Histidine; 4-Hydroxyphenylacetate; Hypoxanthine; Indole 3 acetaldehyde; L-Idonate; L-Isoleucine; Myo-Inositol; L-Lactate; Laminaribiose; Laminarin (n=30 repeat units, beta -1,3 glc); 2(alpha-D-Mannosyl)-D-glycerate; Two linked disacharide pentapeptide murein units (uncrosslinked, middle of chain); Two disacharide linked murein units, pentapeptide crosslinked tetrapeptide (A2pm->D-ala) (middle of chain); Two disacharide linked murein units, pentapeptide corsslinked tripeptide (A2pm->A2pm) (middle of chain); Three linked disacharide pentapeptide murein units (uncrosslinked, middle of chain); Three disacharide linked murein units (pentapeptide crosslinked tetrapeptide (A2pm->D-ala) tetrapeptide corsslinked tetrapeptide (A2pm->D-ala)) (middle of chain); Two disacharide linked murein units, tetrapeptide corsslinked tetrapeptide (A2pm->D-ala) (middle of chain); Three disacharide linked murein units (tetrapeptide crosslinked tetrapeptide (A2pm->D-ala) & tetrapeptide corsslinked tetrapeptide (A2pm->D-ala)) (middle of chain); Two linked disacharide pentapeptide and tetrapeptide murein units (uncrosslinked, middle of chain); Two linked disacharide tetrapeptide murein units (uncrosslinked, middle of chain); Two linked disacharide tetrapeptide and tripeptide murein units (uncrosslinked, middle of chain); Two linked disacharide pentapeptide and tripeptide murein units (uncrosslinked, middle of chain); Undecaprenyl-diphospho-N-acetylmuramoyl-(N-acetylglucosamine)-L-ala-D-glu-meso-2,6-diaminopimeloyl-D-ala-D-ala; Undecaprenyl diphosphate; Nitrite; Nitrate; Nitric oxide; Undecaprenyl diphosphate galactose-rhamnose-mannose-abequose-acetyl; Phenylacetic acid; Propionate (n-C3:0); Pyruvate; Sulfate; L-Tryptophan; L-Valine; Spermidine; Urea; D-Ribose; Sulfur; Toluene; Undecaprenyl phosphate; Uracil; D-Xylose.

Boundary reactions, cytosol, leaves the system: P-Cresol; 4-Hydroxy-benzyl alcohol; 5'-deoxyribose; (2R,4S)-2-methyl-2,3,3,4-tetrahydroxytetrahydrofuran.